Organism: Homo sapiens
Evidence: text mining, prediction, high-throughput screens or automatic expansion of pathway diagrams; not curated as such by hand

Text-mined or predicted regulation:
1. Transcription factors without a cited paper, each regulates transcription of [this gene product]: FOXA1, FOXA2 [ENCODE-proximal]; VDR [ARACNe-GTEx, ReMap, DoRothEA confidence C]; ZBTB11 [ReMap, DoRothEA confidence D]

Target: EFL1
Identifier: Q7Z2Z2
Protein name: Elongation factor-like GTPase 1